Prephenate biosynthesis in Halomonas caseinilytica

Class: Metabolic intermediate biosynthesis. Proteins placed by automatic annotation (unreviewed entries).

Sub-pathway: prephenate from chorismate
Step 1 of 1: chorismate mutase (EC 5.4.99.5); prephenate dehydratase (EC 4.2.1.51). Genes: SAMN05192556_101748 (A0A1M6PIK0)
  chorismate = prephenate [RHEA:13897]
  prephenate + H(+) = 3-phenylpyruvate + CO2 + H2O [RHEA:21648]
